# Sphingolipid metabolism - Rubripirellula lacrimiformis
KEGG pathway rlc00600
Organism: Rubripirellula lacrimiformis (Prokaryotes > Bacteria > Planctomycetota > Rubripirellula)
Projected from a reference pathway through KEGG orthologs, so not all of it need apply to this organism.
Only part of this genome's gene assignments is listed here.
Class: Metabolism > Lipid metabolism

[Reactions]
* Sulfatide => Galactosylceramide. Sulfatide + H2O <=> Galactosylceramide + Sulfate (R04856, EC 3.1.6.1, 3.1.6.8). Catalysed by arylsulfatase: atsA_10 (K227x_07860), atsA_12 (K227x_07880), atsA_42 (K227x_47140), atsA_50 (K227x_52740), betC_13 (K227x_52930); arylsulfatase A: atsA_22 (K227x_27650).
* Lactosylceramide sulfate => Lactosylceramide. Lactosylceramide sulfate + H2O <=> Lactosylceramide + Sulfate (R12961, EC 3.1.6.8). Catalysed by arylsulfatase A: atsA_22.
* GM4 => Galactosylceramide. Galactosylceramide + N-Acetylneuraminate <=> GM4 + H2O (R04018, EC 3.2.1.18). Catalysed by sialidase-1: nedA (K227x_40400).
* GM3 => Lactosylceramide. Lactosylceramide + N-Acetylneuraminate <=> GM3 + H2O (R03491, EC 3.2.1.18). Catalysed by sialidase-1: nedA.
